Plant cellulose biosynthesis in Handroanthus impetiginosus

Class: Glycan metabolism. Proteins placed by automatic annotation (unreviewed entries).

Member: cellulose synthase (UDP-forming) (EC 2.4.1.12). Genes: CDL12_25545 (A0A2G9GAE0), CDL12_22983 (A0A2G9GGQ9), CDL12_22330 (A0A2G9GIL6), CDL12_19192 (A0A2G9GSQ3), CDL12_15948 (A0A2G9H1P9), CDL12_13294 (A0A2G9H999), CDL12_09705 (A0A2G9HJD2), CDL12_05692 (A0A2G9HVW7), CDL12_00386 (A0A2G9IAQ8), CDL12_00086 (A0A2G9IBY3)
  [(1->4)-beta-D-glucosyl](n) + UDP-alpha-D-glucose = [(1->4)-beta-D-glucosyl](n+1) + UDP + H(+) [RHEA:19929]
